AGORA2 Clostridioides difficile ERR2221119: Galactose metabolism
Organism: Clostridioides difficile ERR2221119
5 reactions and 9 genes.

- ATP + D-Galactose => ADP + D-galactopyranose 1-phosphate + proton in the cytosol. Galactokinase (EC 2.7.1.6), encoded by ERR2221119.contigs.RAST.CDS.3353. MetaNetX MNXR32659.
- D-galactopyranose 1-phosphate + proton + UTP <=> Diphosphate + UDP-D-galactose(2-) in the cytosol. Galactose-1-Phosphate Uridylyltransferase (EC 2.7.7.10, 2.7.7.64), encoded by ERR2221119.contigs.RAST.CDS.3352 or ERR2221119.contigs.RAST.CDS.2690. Rhea 14212; KEGG R00502; MetaNetX MNXR100014.
- UDPglucose <=> UDP-D-galactose(2-) in the cytosol. UDPglucose 4-Epimerase (EC 5.1.3.2), encoded by ERR2221119.contigs.RAST.CDS.2398 or ERR2221119.contigs.RAST.CDS.1498. KEGG R00291; MetaNetX MNXR105057.
- D-Glucose 1-phosphate + proton + UTP <=> Diphosphate + UDPglucose in the cytosol. UTP-Glucose-1-Phosphate Uridylyltransferase (EC 2.7.7.9), encoded by ERR2221119.contigs.RAST.CDS.2397 or ERR2221119.contigs.RAST.CDS.1484 or ERR2221119.contigs.RAST.CDS.2597. MetaNetX MNXR69105.
- D-Tagatose 1,6-biphosphate <=> Dihydroxyacetone phosphate + Glyceraldehyde 3-phosphate in the cytosol. Tagatose-bisphosphate aldolase (EC 4.1.2.40), encoded by ERR2221119.contigs.RAST.CDS.2108. MetaNetX MNXR51075.

Genes: ERR2221119.contigs.RAST.CDS.3353, ERR2221119.contigs.RAST.CDS.3352, ERR2221119.contigs.RAST.CDS.2690, ERR2221119.contigs.RAST.CDS.2397, ERR2221119.contigs.RAST.CDS.1484, ERR2221119.contigs.RAST.CDS.2597, ERR2221119.contigs.RAST.CDS.2108, ERR2221119.contigs.RAST.CDS.2398, ERR2221119.contigs.RAST.CDS.1498